# Oxidative phosphorylation - Lactiplantibacillus brownii
KEGG pathway lbs00190
Organism: Lactiplantibacillus brownii (Prokaryotes > Bacteria > Bacilli > Lactiplantibacillus)
The steps and any description are KEGG's general ones. This genome's genes are matched to them by orthology.
Only part of this genome's gene assignments is listed here.
Class: Metabolism > Energy metabolism

## Genes
cydA (MH1LPH_08910): cytochrome bd ubiquinol oxidase subunit I [K00425; EC 7.1.1.7]
cydB (MH1LPH_08920): cytochrome bd ubiquinol oxidase subunit II [K00426; EC 7.1.1.7]
ppk (MH1LPH_06580): polyphosphate kinase [K00937; EC 2.7.4.1]
atpB (MH1LPH_18870): F-type H+-transporting ATPase subunit a [K02108]
atpF (MH1LPH_18850): F-type H+-transporting ATPase subunit b [K02109]
atpE (MH1LPH_18860): F-type H+-transporting ATPase subunit c [K02110]
atpA (MH1LPH_18830): F-type H+/Na+-transporting ATPase subunit alpha [K02111; EC 7.1.2.2, 7.2.2.1]
atpD (MH1LPH_18810): F-type H+/Na+-transporting ATPase subunit beta [K02112; EC 7.1.2.2, 7.2.2.1]
atpH (MH1LPH_18840): F-type H+-transporting ATPase subunit delta [K02113]
atpC (MH1LPH_18800): F-type H+-transporting ATPase subunit epsilon [K02114]
atpG (MH1LPH_18820): F-type H+-transporting ATPase subunit gamma [K02115]
ndh1 (MH1LPH_02720): NADH:quinone reductase (non-electrogenic) [K03885; EC 1.6.5.9]
ndh2 (MH1LPH_08620): NADH:quinone reductase (non-electrogenic) [K03885; EC 1.6.5.9]
ppaC (MH1LPH_14040): manganese-dependent inorganic pyrophosphatase [K15986; EC 3.6.1.1]

## Modules complete in this genome
F-type ATPase, prokaryotes and chloroplasts (M00157)
